GDP-L-galactose biosynthesis

Organism: Thellungiella parvula
Source: TparvulaCyc enzyme list, placed on PMN pathways by enzyme name (computationally predicted pathway/genome database)
The source copy stores no step order; order and directions below are inferred from shared metabolites.

Identifier: PWY-5115
Pathway class: GDP-sugar Biosynthesis
Linked pathways: GDP-α-D-mannose -> GDP-mannose biosynthesis; GDP-β-L-galactose -> L-ascorbate biosynthesis I (L-galactose pathway)
Evidence in the reference record: computational

Summary (from the reference record of this pathway):
General Information: GDP-L-galactose is a nucleotide-sugar that is used as biosynthetic precursor of L-galactosyl residues in polysaccharides and oligosaccharides in plants [PMID 15134748, 14991405]. The L-galactosyl residues of cell wall polysaccharides, as well as those of glycoproteins only represent relatively minor components of those compounds, which helps explain the relative scarcity of information available concerning their biosynthesis. Importantly, GDP-L-galactose is also used in L-ascorbate biosynthesis I (L-galactose pathway) in plants. Enzymatic steps: The key enzyme for the conversion of GDP-D-mannose to GDP-L-galactose is the bifunctional GDP-D-mannose 3",5"-epimerase (GME) which catalyzes the reversible, dual epimerization of GDP-D-mannose into both GDP-L-galactose and GDP-L-gulose [PMID 12954627, 16413588].

Reaction steps:
1. GDP-β-L-gulose <=> GDP-α-D-mannose (EC 5.1.3; RXN-7771)
   no enzyme is linked to this step in the database
2. GDP-α-D-mannose <=> GDP-β-L-galactose (EC 5.1.3.18; RXN-1882)
   enzyme: GDP-D-mannose:GDP-L-gulose epimerase, encoded by TP2G20030

Genes (1): TP2G20030
